A KEGG organism pathway
Organism: Novilysobacter luteus (Prokaryotes > Bacteria > other Gammaproteobacteria > Novilysobacter)
Projected from a reference pathway through KEGG orthologs, so not all of it need apply to this organism.

[Reaction sequence 1 (genes listed for only part of it)]
1. D-Erythrose 4-phosphate <=> 4-Phospho-D-erythronate. Reaction R01825. No gene is listed for this step.
2. 4-Phospho-D-erythronate <=> 2-Oxo-3-hydroxy-4-phosphobutanoate. Reaction R04210. No gene is listed for this step.
3. 2-Oxo-3-hydroxy-4-phosphobutanoate <=> O-Phospho-4-hydroxy-L-threonine. O-Phospho-4-hydroxy-L-threonine + 2-Oxoglutarate <=> 2-Oxo-3-hydroxy-4-phosphobutanoate + L-Glutamate (R05085, EC 2.6.1.52). Catalysed by phosphoserine aminotransferase: serC (LYB30171_01294).
4. O-Phospho-4-hydroxy-L-threonine => 2-Amino-3-oxo-4-phosphonooxybutyrate. O-Phospho-4-hydroxy-L-threonine + NAD+ <=> 2-Amino-3-oxo-4-phosphonooxybutyrate + NADH + H+ (R05681, EC 1.1.1.262). Catalysed by 4-hydroxythreonine-4-phosphate dehydrogenase: pdxA (LYB30171_02136).
5. 2-Amino-3-oxo-4-phosphonooxybutyrate => 3-Amino-2-oxopropyl phosphate. 2-Amino-3-oxo-4-phosphonooxybutyrate <=> 3-Amino-2-oxopropyl phosphate + CO2 (R07406, EC 1.1.1.262). Catalysed by 4-hydroxythreonine-4-phosphate dehydrogenase: pdxA.
6. 3-Amino-2-oxopropyl phosphate => Pyridoxine phosphate. 3-Amino-2-oxopropyl phosphate + 1-Deoxy-D-xylulose 5-phosphate <=> Pyridoxine phosphate + Orthophosphate + 2 H2O (R05838, EC 2.6.99.2). Catalysed by pyridoxine 5-phosphate synthase: pdxJ (LYB30171_00018).
7. Pyridoxine phosphate => Pyridoxal phosphate. Pyridoxine phosphate + Oxygen <=> Hydrogen peroxide + Pyridoxal phosphate (R00278, EC 1.4.3.5). Catalysed by pyridoxamine 5'-phosphate oxidase: pdxH (LYB30171_00776).

[Further reactions]
Pyridoxine <=> Pyridoxal. Pyridoxine + Oxygen <=> Pyridoxal + Hydrogen peroxide (R01711, EC 1.4.3.5). Catalysed by pyridoxamine 5'-phosphate oxidase: pdxH.
Pyridoxamine phosphate => Pyridoxal phosphate. Pyridoxamine phosphate + H2O + Oxygen <=> Pyridoxal phosphate + Ammonia + Hydrogen peroxide (R00277, EC 1.4.3.5). Catalysed by pyridoxamine 5'-phosphate oxidase: pdxH.
Pyridoxamine <=> Pyridoxal. Pyridoxamine + H2O + Oxygen <=> Pyridoxal + Ammonia + Hydrogen peroxide (R01710, EC 1.4.3.5). Catalysed by pyridoxamine 5'-phosphate oxidase: pdxH.

The pathway described above: Vitamin B6 metabolism - Novilysobacter luteus
KEGG pathway llz00750
Class: Metabolism > Metabolism of cofactors and vitamins
